Organism: Bergeriella denitrificans. Proteins placed by automatic annotation (unreviewed entries).

Member: cysteine desulfurase (EC 2.8.1.7). Genes: iscS (NCTC10295_00934, A0A378UFU4)
  (sulfur carrier)-H + L-cysteine = (sulfur carrier)-SH + L-alanine [RHEA:43892]

Pathway: iron-sulfur cluster biosynthesis (cofactor biosynthesis) in Bergeriella denitrificans.
